RNA processing > RNA 3'-end processing > mRNA polyadenylation > Cleavage Factor II (CF-IIm) complex > component Pcf11
Brachypodium distachyon, MapMan bin assignment (PLAZA 5.0)

Identifier: 16.3.1.5.2
Parent bin: RNA processing > RNA 3'-end processing > mRNA polyadenylation > Cleavage Factor II (CF-IIm) complex

Genes assigned to this bin (2):
- LOC100826665 (polyadenylation and cleavage factor homolog 4)
- LOC100825661 (uncharacterized LOC100825661)
